Clusters of the STRING functional association network
Organism: Strongylocentrotus purpuratus

Mixed, incl. Plasma membrane organization, and Cytoplasmic side of apical plasma membrane: W4XA01_STRPU, W4XEI5_STRPU, W4XG40_STRPU, W4XHW2_STRPU, W4XLE6_STRPU, W4XS80_STRPU, W4XTL2_STRPU, W4XZQ4_STRPU, W4Y7F1_STRPU, W4Y8Q8_STRPU, W4Y9T0_STRPU, W4YKL9_STRPU, W4YN07_STRPU, W4YRM8_STRPU, W4YT19_STRPU, W4YTK2_STRPU, W4YUL3_STRPU, W4YUP3_STRPU, W4YYF1_STRPU, W4YZD7_STRPU, W4Z2L9_STRPU, W4Z6R8_STRPU, W4Z991_STRPU, W4ZAW6_STRPU, W4ZB14_STRPU, W4ZHV2_STRPU, W4ZJ17_STRPU, W4ZK37_STRPU
Mixed, incl. This domain is present in proteins of the Ferlin family. It is often located between two C2 domains PMID:15112237 ., and Ferlin C-terminus: W4XA01_STRPU, W4XEI5_STRPU, W4XG40_STRPU, W4XHW2_STRPU, W4XLE6_STRPU, W4Y8Q8_STRPU, W4YKL9_STRPU, W4YN07_STRPU, W4YRM8_STRPU, W4YTK2_STRPU, W4YUL3_STRPU, W4YUP3_STRPU, W4YYF1_STRPU, W4YZD7_STRPU, W4Z6R8_STRPU, W4Z991_STRPU, W4ZAW6_STRPU, W4ZB14_STRPU, W4ZHV2_STRPU, W4ZJ17_STRPU
This domain is present in proteins of the Ferlin family. It is often located between two C2 domains PMID:15112237 ., and Ferlin C-terminus: W4XA01_STRPU, W4XEI5_STRPU, W4Y8Q8_STRPU, W4YN07_STRPU, W4YUL3_STRPU, W4YUP3_STRPU, W4YYF1_STRPU, W4YZD7_STRPU, W4Z6R8_STRPU, W4ZHV2_STRPU
Mixed, incl. Ferlin C-terminus, and This is central domain A in proteins of the Ferlin family. PMID: 15112237: W4XA01_STRPU, W4Y8Q8_STRPU, W4YN07_STRPU, W4YUL3_STRPU, W4YUP3_STRPU
Mixed, incl. Cytoplasmic side of apical plasma membrane, and Secreted protein acidic and rich in cysteine Ca binding region: W4XHW2_STRPU, W4YKL9_STRPU, W4YTK2_STRPU, W4ZAW6_STRPU, W4ZJ17_STRPU
Mixed, incl. L-gulonolactone oxidase activity, and GPCR proteolysis site, GPS, motif: W4XZQ4_STRPU, W4Y9T0_STRPU, W4YT19_STRPU, W4Z2L9_STRPU, W4ZK37_STRPU
Cohesin Loading onto Chromatin, and Condensin complex: W4XF08_STRPU, W4XGN7_STRPU, W4XHP8_STRPU, W4XI55_STRPU, W4XK24_STRPU, W4XNA1_STRPU, W4XSW3_STRPU, W4XVZ4_STRPU, W4XX17_STRPU, W4XXQ2_STRPU, W4Y160_STRPU, W4Y4M9_STRPU, W4Y4S3_STRPU, W4Y5F9_STRPU, W4Y6G0_STRPU, W4Y758_STRPU, W4Y7Q0_STRPU, W4Y8T9_STRPU, W4YCD3_STRPU, W4YCY9_STRPU, W4YG21_STRPU, W4YIF9_STRPU, W4YMH1_STRPU, W4YMM8_STRPU, W4YPS5_STRPU, W4YQT6_STRPU, W4YR76_STRPU, W4YRR6_STRPU, W4YS81_STRPU, W4YSU1_STRPU, W4YSY7_STRPU, W4YU48_STRPU, W4YVF3_STRPU, W4YYR8_STRPU, W4YYR9_STRPU, W4Z067_STRPU, W4Z0J4_STRPU, W4Z174_STRPU, W4Z1M0_STRPU, W4Z475_STRPU, W4Z497_STRPU, W4Z5P9_STRPU, W4Z6F6_STRPU, W4Z6G5_STRPU, W4Z8S2_STRPU, W4Z9H6_STRPU, W4ZBL2_STRPU, W4ZC39_STRPU, W4ZCH8_STRPU, W4ZEN4_STRPU, W4ZEU3_STRPU, W4ZF27_STRPU, W4ZG66_STRPU, W4ZK75_STRPU
Lipase maturation factor: W4Y035_STRPU, W4Y5I7_STRPU, W4ZFY4_STRPU, W4ZFY5_STRPU, W4ZH53_STRPU
Cohesin Loading onto Chromatin, and Smc5-Smc6 complex: W4XF08_STRPU, W4XGN7_STRPU, W4XHP8_STRPU, W4XI55_STRPU, W4XNA1_STRPU, W4XSW3_STRPU, W4XVZ4_STRPU, W4XX17_STRPU, W4XXQ2_STRPU, W4Y160_STRPU, W4Y4M9_STRPU, W4Y4S3_STRPU, W4YCD3_STRPU, W4YIF9_STRPU, W4YMH1_STRPU, W4YMM8_STRPU, W4YQT6_STRPU, W4YRR6_STRPU, W4YS81_STRPU, W4YSU1_STRPU, W4YU48_STRPU, W4YVF3_STRPU, W4YYR8_STRPU, W4YYR9_STRPU, W4Z0J4_STRPU, W4Z174_STRPU, W4Z1M0_STRPU, W4Z497_STRPU, W4Z5P9_STRPU, W4Z6G5_STRPU, W4ZBL2_STRPU, W4ZC39_STRPU, W4ZEN4_STRPU, W4ZK75_STRPU
Mostly uncharacterized, incl. FAST kinase-like protein, subdomain 1, and Protein kinase A signaling: W4X9S9_STRPU, W4XBY9_STRPU, W4XD99_STRPU, W4XRQ9_STRPU, W4XUV5_STRPU, W4XVH9_STRPU, W4XYH0_STRPU, W4Y006_STRPU, W4Y1Y3_STRPU, W4Y4T3_STRPU, W4Y8N0_STRPU, W4YBR9_STRPU, W4YCV2_STRPU, W4YD19_STRPU, W4YD20_STRPU, W4YDF9_STRPU, W4YMS8_STRPU, W4YX67_STRPU, W4YXD9_STRPU, W4YXH6_STRPU, W4YYJ8_STRPU, W4Z6N4_STRPU, W4Z902_STRPU, W4Z9E3_STRPU, W4ZBJ9_STRPU, W4ZBW3_STRPU, W4ZCU0_STRPU, W4ZCU1_STRPU
Mixed, incl. Protein kinase A signaling, and Seven in absentia protein family: W4X9S9_STRPU, W4XBY9_STRPU, W4XRQ9_STRPU, W4XUV5_STRPU, W4XVH9_STRPU, W4XYH0_STRPU, W4YBR9_STRPU, W4YCV2_STRPU, W4YD19_STRPU, W4YD20_STRPU, W4YMS8_STRPU, W4YX67_STRPU, W4YYJ8_STRPU, W4Z902_STRPU, W4Z9E3_STRPU, W4ZBJ9_STRPU, W4ZBW3_STRPU, W4ZCU0_STRPU, W4ZCU1_STRPU
Mixed, incl. Protein kinase A signaling, and Seven in absentia protein family: W4XUV5_STRPU, W4XVH9_STRPU, W4XYH0_STRPU, W4YBR9_STRPU, W4YCV2_STRPU, W4YD19_STRPU, W4YD20_STRPU, W4YMS8_STRPU, W4YYJ8_STRPU, W4Z902_STRPU, W4Z9E3_STRPU, W4ZBJ9_STRPU
Mixed, incl. Protein kinase A signaling, and Seven in absentia protein family: W4XUV5_STRPU, W4XYH0_STRPU, W4YCV2_STRPU, W4YMS8_STRPU, W4YYJ8_STRPU, W4Z902_STRPU
Cohesin Loading onto Chromatin: W4XF08_STRPU, W4XGN7_STRPU, W4XI55_STRPU, W4XNA1_STRPU, W4XSW3_STRPU, W4Y160_STRPU, W4Y4M9_STRPU, W4YCD3_STRPU, W4YIF9_STRPU, W4YMH1_STRPU, W4YMM8_STRPU, W4YQT6_STRPU, W4YRR6_STRPU, W4YS81_STRPU, W4YSU1_STRPU, W4YU48_STRPU, W4YVF3_STRPU, W4Z0J4_STRPU, W4Z1M0_STRPU, W4Z497_STRPU, W4Z5P9_STRPU, W4ZC39_STRPU, W4ZEN4_STRPU
Mixed, incl. Beta-catenin destruction complex, and Seven in absentia protein family: W4XVH9_STRPU, W4YBR9_STRPU, W4YD19_STRPU, W4YD20_STRPU, W4Z9E3_STRPU, W4ZBJ9_STRPU
SH3 domain-binding protein 5 (SH3BP5), and Dopamine metabolic process: W4X9S9_STRPU, W4XBY9_STRPU, W4ZBW3_STRPU, W4ZCU0_STRPU, W4ZCU1_STRPU
Establishment of Sister Chromatid Cohesion: W4XGN7_STRPU, W4XI55_STRPU, W4XNA1_STRPU, W4Y4M9_STRPU, W4YCD3_STRPU, W4YIF9_STRPU, W4YMH1_STRPU, W4YMM8_STRPU, W4YRR6_STRPU, W4YSU1_STRPU, W4YU48_STRPU, W4YVF3_STRPU, W4Z0J4_STRPU, W4Z1M0_STRPU, W4Z497_STRPU, W4Z5P9_STRPU, W4ZC39_STRPU, W4ZEN4_STRPU
Mixed, incl. FAST kinase-like protein, subdomain 2, and Trichohyalin-plectin-homology domain: W4XD99_STRPU, W4Y006_STRPU, W4Y1Y3_STRPU, W4Y4T3_STRPU, W4Y8N0_STRPU, W4YXD9_STRPU, W4Z6N4_STRPU
Mixed, incl. Interleukin-17, and tRNA-uridine aminocarboxypropyltransferase activity: W4XB26_STRPU, W4XGK7_STRPU, W4XH24_STRPU, W4XHJ0_STRPU, W4XID7_STRPU, W4XK82_STRPU, W4XLR2_STRPU, W4XP25_STRPU, W4XPA2_STRPU, W4XR32_STRPU, W4XRE0_STRPU, W4XSP7_STRPU, W4XTP9_STRPU, W4XUT0_STRPU, W4XV02_STRPU, W4XXV8_STRPU, W4Y0C6_STRPU, W4Y379_STRPU, W4Y6C9_STRPU, W4Y872_STRPU, W4Y878_STRPU, W4Y9Z3_STRPU, W4YA47_STRPU, W4YAG2_STRPU, W4YAS4_STRPU, W4YAS5_STRPU, W4YCT0_STRPU, W4YHA9_STRPU, W4YJI5_STRPU, W4YN95_STRPU, W4YNI8_STRPU, W4YNP7_STRPU, W4YQC0_STRPU, W4YQF7_STRPU, W4YQP4_STRPU, W4YSR3_STRPU, W4YU54_STRPU, W4YU55_STRPU, W4YU56_STRPU, W4YWC0_STRPU, W4YX77_STRPU, W4YZD4_STRPU, W4YZX4_STRPU, W4Z2X2_STRPU, W4Z3Y7_STRPU, W4Z4I4_STRPU, W4Z5T8_STRPU, W4Z8D6_STRPU, W4ZAW4_STRPU, W4ZC92_STRPU, W4ZDA2_STRPU, W4ZG69_STRPU, W4ZKQ2_STRPU, W4ZLE4_STRPU, W4ZLG3_STRPU, W4ZLG5_STRPU
Mixed, incl. Interleukin-17, and tRNA-uridine aminocarboxypropyltransferase activity: W4XGK7_STRPU, W4XK82_STRPU, W4XLR2_STRPU, W4XP25_STRPU, W4XR32_STRPU, W4XRE0_STRPU, W4XSP7_STRPU, W4XTP9_STRPU, W4XV02_STRPU, W4XXV8_STRPU, W4Y379_STRPU, W4Y6C9_STRPU, W4Y878_STRPU, W4YAS4_STRPU, W4YAS5_STRPU, W4YHA9_STRPU, W4YQC0_STRPU, W4YQF7_STRPU, W4YQP4_STRPU, W4YSR3_STRPU, W4YU54_STRPU, W4YU55_STRPU, W4YU56_STRPU, W4YWC0_STRPU, W4YZD4_STRPU, W4YZX4_STRPU, W4Z3Y7_STRPU, W4Z4I4_STRPU, W4Z5T8_STRPU, W4ZAW4_STRPU, W4ZC92_STRPU, W4ZG69_STRPU, W4ZKQ2_STRPU, W4ZLE4_STRPU, W4ZLG3_STRPU, W4ZLG5_STRPU
Mixed, incl. Interleukin-17, and SEFIR domain: W4XRE0_STRPU, W4XSP7_STRPU, W4XV02_STRPU, W4Y6C9_STRPU, W4Y878_STRPU, W4YAS4_STRPU, W4YAS5_STRPU, W4YQP4_STRPU, W4YU54_STRPU, W4YU55_STRPU, W4YU56_STRPU, W4YZD4_STRPU, W4Z3Y7_STRPU, W4Z4I4_STRPU, W4ZAW4_STRPU, W4ZC92_STRPU, W4ZLE4_STRPU, W4ZLG3_STRPU, W4ZLG5_STRPU
Interleukin-17: W4XRE0_STRPU, W4XV02_STRPU, W4YAS4_STRPU, W4YAS5_STRPU, W4YU54_STRPU, W4YU55_STRPU, W4YU56_STRPU, W4Z3Y7_STRPU, W4ZLE4_STRPU, W4ZLG5_STRPU
Regulation of humoral immune response, and SEFIR domain: W4XRE0_STRPU, W4YAS5_STRPU, W4YU54_STRPU, W4ZLE4_STRPU, W4ZLG5_STRPU
Cohesin Loading onto Chromatin: W4XGN7_STRPU, W4XI55_STRPU, W4YCD3_STRPU, W4YMM8_STRPU, W4YRR6_STRPU, W4YSU1_STRPU, W4YVF3_STRPU, W4Z0J4_STRPU, W4Z1M0_STRPU, W4Z497_STRPU, W4Z5P9_STRPU, W4ZC39_STRPU, W4ZEN4_STRPU
Mixed, incl. HMG (high mobility group) box, and Ataxin-1 and HBP1 module (AXH): W4XSP7_STRPU, W4Y6C9_STRPU, W4Y878_STRPU, W4Z4I4_STRPU, W4ZAW4_STRPU
Mixed, incl. tRNA-uridine aminocarboxypropyltransferase activity, and NURF complex: W4XGK7_STRPU, W4XK82_STRPU, W4XLR2_STRPU, W4XP25_STRPU, W4XTP9_STRPU, W4XXV8_STRPU, W4Y379_STRPU, W4YHA9_STRPU, W4YQC0_STRPU, W4YQF7_STRPU, W4YSR3_STRPU, W4YWC0_STRPU, W4YZX4_STRPU, W4Z5T8_STRPU, W4ZG69_STRPU, W4ZKQ2_STRPU
Mixed, incl. GTPase activation, and ATP-gated ion channel activity: W4XGK7_STRPU, W4XTP9_STRPU, W4Y379_STRPU, W4YSR3_STRPU, W4Z5T8_STRPU, W4ZG69_STRPU
Cohesin Loading onto Chromatin: W4YCD3_STRPU, W4YRR6_STRPU, W4Z0J4_STRPU, W4Z1M0_STRPU, W4Z497_STRPU
tRNA-uridine aminocarboxypropyltransferase activity: W4XLR2_STRPU, W4XP25_STRPU, W4YHA9_STRPU, W4YQC0_STRPU, W4YQF7_STRPU
Mixed, incl. GPCR-chaperone, and UPF0556 domain: W4XB26_STRPU, W4XH24_STRPU, W4XHJ0_STRPU, W4XID7_STRPU, W4XPA2_STRPU, W4XUT0_STRPU, W4Y0C6_STRPU, W4Y872_STRPU, W4Y9Z3_STRPU, W4YA47_STRPU, W4YAG2_STRPU, W4YCT0_STRPU, W4YJI5_STRPU, W4YN95_STRPU, W4YNI8_STRPU, W4YNP7_STRPU, W4YX77_STRPU, W4Z2X2_STRPU, W4Z8D6_STRPU, W4ZDA2_STRPU
Mixed, incl. Actin interacting protein 3, and Domain found in Plexins, Semaphorins and Integrins: W4XHJ0_STRPU, W4XPA2_STRPU, W4Y0C6_STRPU, W4Y9Z3_STRPU, W4YA47_STRPU, W4YCT0_STRPU, W4YJI5_STRPU, W4YN95_STRPU, W4YNP7_STRPU, W4ZDA2_STRPU
Actin interacting protein 3, and Domain found in Plexins, Semaphorins and Integrins: W4XHJ0_STRPU, W4Y9Z3_STRPU, W4YA47_STRPU, W4YJI5_STRPU, W4YNP7_STRPU
UPF0556 domain, and Uncharacterized protein family UPF0004: W4XB26_STRPU, W4XH24_STRPU, W4XID7_STRPU, W4XUT0_STRPU, W4Z8D6_STRPU
Mixed, incl. Peptidoglycan binding, and Animal haem peroxidase: Myp, Q86RA9_STRPU, W4XA28_STRPU, W4XD13_STRPU, DD104, W4XF40_STRPU, W4XGD4_STRPU, W4XGX3_STRPU, W4XH22_STRPU, W4XKF5_STRPU, W4XMG0_STRPU, W4XNL0_STRPU, W4XSH9_STRPU, W4XU66_STRPU, W4XVN6_STRPU, W4XWY5_STRPU, W4XZP0_STRPU, W4Y6G5_STRPU, W4YBJ4_STRPU, W4YC25_STRPU, W4YDQ9_STRPU, W4YFV7_STRPU, W4YHE5_STRPU, W4YQF6_STRPU, W4YTF5_STRPU, W4YV90_STRPU, W4YXE4_STRPU, W4YXE5_STRPU, W4YXE6_STRPU, W4Z0R1_STRPU, W4Z0R2_STRPU, W4Z543_STRPU, W4Z5E1_STRPU, W4Z721_STRPU, W4ZBC5_STRPU, W4ZFK0_STRPU, W4ZFQ4_STRPU, W4ZL47_STRPU
Mixed, incl. Peptidoglycan binding, and Regulation of Rab protein signal transduction: W4XA28_STRPU, W4XD13_STRPU, W4XF40_STRPU, W4XGD4_STRPU, W4XGX3_STRPU, W4XH22_STRPU, W4XKF5_STRPU, W4XMG0_STRPU, W4XNL0_STRPU, W4XSH9_STRPU, W4XVN6_STRPU, W4XWY5_STRPU, W4XZP0_STRPU, W4Y6G5_STRPU, W4YBJ4_STRPU, W4YC25_STRPU, W4YQF6_STRPU, W4YTF5_STRPU, W4YV90_STRPU, W4YXE4_STRPU, W4YXE5_STRPU, W4YXE6_STRPU, W4Z0R1_STRPU, W4Z0R2_STRPU, W4Z543_STRPU, W4Z5E1_STRPU, W4Z721_STRPU, W4ZBC5_STRPU, W4ZFQ4_STRPU, W4ZL47_STRPU
Mixed, incl. Peptidoglycan binding, and Regulation of Rab protein signal transduction: W4XA28_STRPU, W4XD13_STRPU, W4XGX3_STRPU, W4XKF5_STRPU, W4XMG0_STRPU, W4XNL0_STRPU, W4XVN6_STRPU, W4XWY5_STRPU, W4YC25_STRPU, W4YQF6_STRPU, W4YV90_STRPU, W4Z0R1_STRPU, W4Z0R2_STRPU, W4Z543_STRPU, W4ZBC5_STRPU, W4ZFQ4_STRPU, W4ZL47_STRPU
Peptidoglycan binding, and Actin cytoskeleton reorganization: W4XA28_STRPU, W4XKF5_STRPU, W4XMG0_STRPU, W4XNL0_STRPU, W4XVN6_STRPU, W4XWY5_STRPU, W4YQF6_STRPU, W4YV90_STRPU, W4ZBC5_STRPU, W4ZFQ4_STRPU, W4ZL47_STRPU
Peptidoglycan binding, and Dystrophin-associated glycoprotein complex: W4XA28_STRPU, W4XMG0_STRPU, W4XWY5_STRPU, W4YV90_STRPU, W4ZL47_STRPU
Mixed, incl. dDENN domain, and Ami_2: W4XD13_STRPU, W4XGX3_STRPU, W4YC25_STRPU, W4Z0R1_STRPU, W4Z0R2_STRPU, W4Z543_STRPU
Mixed, incl. Animal haem peroxidase, and Zinc finger, C2HC type: W4XF40_STRPU, W4XGD4_STRPU, W4XH22_STRPU, W4XSH9_STRPU, W4XZP0_STRPU, W4Y6G5_STRPU, W4YBJ4_STRPU, W4YTF5_STRPU, W4Z5E1_STRPU, W4Z721_STRPU
